Amino acid metabolism > degradation > proline > delta-1-pyrroline-5-carboxylate dehydrogenase
Coffea canephora, MapMan bin assignment (PLAZA 5.0)

Identifier: 4.2.3.2
Parent bin: Amino acid metabolism > degradation > proline

Genes assigned to this bin (1):
- Cc04_g15410
